# Lipid metabolism > lipid degradation > sphingolipid degradation > sphingosine kinase

Organism: Triticum dicoccoides
Source: MapMan bin assignment (PLAZA 5.0)

Genes assigned to this bin (3):
- LOC119354137 (sphingosine kinase 1-like)
- TRIDC2BG030950
- TRIDC3BG052570

Identifier: 5.7.5.3
Parent bin: Lipid metabolism > lipid degradation > sphingolipid degradation
